Pathway: C5-Branched dibasic acid metabolism - Kribbella soli
KEGG pathway ksl00660
Organism: Kribbella soli (Prokaryotes > Bacteria > Actinomycetota > Kribbella)
Projected from a reference pathway through KEGG orthologs, so not all of it need apply to this organism.
Class: Metabolism > Carbohydrate metabolism

## Reactions
* (R)-2-Methylmalate <=> 2-Methylmaleate. (R)-2-Methylmalate <=> 2-Methylmaleate + H2O (R03896, EC 4.2.1.35). Catalysed by 3-isopropylmalate/(R)-2-methylmalate dehydratase large subunit: leuC (OG809_40200); 3-isopropylmalate/(R)-2-methylmalate dehydratase small subunit: leuD (OG809_40195).
* 2-Methylmaleate <=> D-erythro-3-Methylmalate. 2-Methylmaleate + H2O <=> D-erythro-3-Methylmalate (R03898, EC 4.2.1.35). Catalysed by 3-isopropylmalate/(R)-2-methylmalate dehydratase large subunit: leuC; 3-isopropylmalate/(R)-2-methylmalate dehydratase small subunit: leuD.
* Pyruvate => (S)-2-Acetolactate. (S)-2-Acetolactate + CO2 <=> 2 Pyruvate (R00226, EC 2.2.1.6). Catalysed by acetolactate synthase I/II/III large subunit: OG809_40410.
* Itaconate <=> Itaconyl-CoA. ATP + Itaconate + CoA <=> ADP + Orthophosphate + Itaconyl-CoA (R02404, EC 6.2.1.5). Catalysed by succinyl-CoA synthetase alpha subunit: sucD (OG809_17930), sucD (OG809_23220); succinyl-CoA synthetase beta subunit: sucC (OG809_17925), sucC (OG809_23225).
